Propanoate metabolism - Rhododendron vialii
KEGG pathway rvl00640
Organism: Rhododendron vialii (Eukaryotes > Plants > Eudicots > Heath family)
Genes are placed on KEGG's reference pathway by orthology. The organism may not use every step.
Class: Metabolism > Carbohydrate metabolism

Malonate semialdehyde pathway, propanoyl-CoA => acetyl-CoA (module M00013, partly present):
1) Propanoyl-CoA <=> Propenoyl-CoA. Propanoyl-CoA + Oxygen <=> Propenoyl-CoA + Hydrogen peroxide (R12356, EC 1.3.3.6). Catalysed by acyl-CoA oxidase: 131302446, 131308156, 131312337, 131322132, 131329392.
2) Propenoyl-CoA <=> 3-Hydroxypropionyl-CoA. 3-Hydroxypropionyl-CoA <=> Propenoyl-CoA + H2O (R03045, EC 4.2.1.17). Catalysed by enoyl-CoA hydratase: 131322558.
3) 3-Hydroxypropionyl-CoA => 3-Hydroxypropanoate. 3-Hydroxypropanoate + CoA <=> 3-Hydroxypropionyl-CoA + H2O (R03158, EC 3.1.2.4). Catalysed by 3-hydroxyisobutyryl-CoA hydrolase: 131317817, 131320190, 131321787, 131332521, 131334174, 131334818.
4) 3-Hydroxypropanoate <=> 3-Oxopropanoate. 3-Hydroxypropanoate + NAD+ <=> 3-Oxopropanoate + NADH + H+ (R01608, EC 1.1.1.59). Catalysed by 3-hydroxyisobutyrate/3-hydroxypropionate dehydrogenase: 131312948.
5) 3-Oxopropanoate => Acetyl-CoA. 3-Oxopropanoate + CoA + NAD+ <=> Acetyl-CoA + CO2 + NADH + H+ (R00705, EC 1.2.1.18, 1.2.1.27). Catalysed by malonate-semialdehyde dehydrogenase (acetylating) / methylmalonate-semialdehyde dehydrogenase: 131304749, 131307771, 131308067, 131325657. Alternatively: 3-Oxopropanoate + CoA + NADP+ <=> Acetyl-CoA + CO2 + NADPH + H+ (R00706, EC 1.2.1.18). Catalysed by malonate-semialdehyde dehydrogenase (acetylating) / methylmalonate-semialdehyde dehydrogenase: 131304749, 131307771, 131308067, 131325657.

Further reactions:
* (2S,3R)-3-Hydroxybutane-1,2,3-tricarboxylate <=> Succinate. (2S,3R)-3-Hydroxybutane-1,2,3-tricarboxylate <=> Pyruvate + Succinate (R00409, EC 4.1.3.30). Catalysed by isocitrate/methylisocitrate lyase: 131330657.
* Propanoyl-CoA <=> Propionyladenylate. Propionyladenylate + CoA <=> AMP + Propanoyl-CoA (R00926, EC 6.2.1.1). Catalysed by acetyl-CoA synthetase: 131298410.
* Propionyladenylate <=> Propanoate. ATP + Propanoate <=> Diphosphate + Propionyladenylate (R01354, EC 6.2.1.1). Catalysed by acetyl-CoA synthetase: 131298410.
* Thiamin diphosphate + 2-Oxobutanoate => 2-(alpha-Hydroxypropyl)thiamine diphosphate. 2-Oxobutanoate + Thiamin diphosphate <=> 2-(alpha-Hydroxypropyl)thiamine diphosphate + CO2 (R10996, EC 1.2.4.4). Catalysed by 2-oxoisovalerate dehydrogenase E1 component subunit alpha: 131306582, 131336452; 2-oxoisovalerate dehydrogenase E1 component subunit beta: 131315365.
* 2-(alpha-Hydroxypropyl)thiamine diphosphate + Enzyme N6-(lipoyl)lysine <=> Enzyme N6-(S-propyldihydrolipoyl)lysine + Thiamin diphosphate (R10997, EC 1.2.4.4). Catalysed by 2-oxoisovalerate dehydrogenase E1 component subunit alpha: 131306582, 131336452; 2-oxoisovalerate dehydrogenase E1 component subunit beta: 131315365.
* Enzyme N6-(S-propyldihydrolipoyl)lysine => Enzyme N6-(dihydrolipoyl)lysine + Propanoyl-CoA. Propanoyl-CoA + Enzyme N6-(dihydrolipoyl)lysine <=> CoA + Enzyme N6-(S-propyldihydrolipoyl)lysine (R10998, EC 2.3.1.168). Catalysed by 2-oxoisovalerate dehydrogenase E2 component (dihydrolipoyl transacylase): 131324522.
* Enzyme N6-(dihydrolipoyl)lysine => Enzyme N6-(lipoyl)lysine. Enzyme N6-(dihydrolipoyl)lysine + NAD+ <=> Enzyme N6-(lipoyl)lysine + NADH + H+ (R07618, EC 1.8.1.4). Catalysed by dihydrolipoyl dehydrogenase: 131316395, 131322272, 131325634.
* Acetyl-CoA => Malonyl-CoA. ATP + Acetyl-CoA + HCO3- <=> ADP + Orthophosphate + Malonyl-CoA (R00742, EC 6.4.1.2). Catalysed by acetyl-CoA carboxylase, biotin carboxylase subunit: 131318551; acetyl-CoA carboxylase carboxyl transferase subunit alpha: 131324812, 131325958; acetyl-CoA carboxylase biotin carboxyl carrier protein: 131299197, 131310949; acetyl-CoA carboxylase / biotin carboxylase 1: 131334042.
* Malonyl-CoA => Acetyl-CoA. Malonyl-CoA <=> Acetyl-CoA + CO2 (R00233, EC 4.1.1.9). Catalysed by malonyl-CoA decarboxylase: 131310666.
* (S)-Methylmalonate semialdehyde => Propanoyl-CoA. (S)-Methylmalonate semialdehyde + CoA + NAD+ <=> Propanoyl-CoA + CO2 + NADH + H+ (R00935, EC 1.2.1.27). Catalysed by malonate-semialdehyde dehydrogenase (acetylating) / methylmalonate-semialdehyde dehydrogenase: 131304749, 131307771, 131308067, 131325657.
* Succinate <=> Succinyl-CoA. GTP + Succinate + CoA <=> GDP + Orthophosphate + Succinyl-CoA (R00432, EC 6.2.1.4). Catalysed by succinyl-CoA synthetase alpha subunit: 131300590; succinyl-CoA synthetase beta subunit: 131313628.
* 2-Hydroxybutanoic acid <=> 2-Oxobutanoate. 2-Hydroxybutanoic acid + NAD+ <=> 2-Oxobutanoate + NADH + H+ (R01000, EC 1.1.1.27). Catalysed by L-lactate dehydrogenase: 131332827.
